A KEGG organism pathway
Organism: Lawsonibacter asaccharolyticus (Prokaryotes > Bacteria > Clostridia > Lawsonibacter)
Projected from a reference pathway through KEGG orthologs, so not all of it need apply to this organism.

## Interactions and regulation (reference wiring, genes placed by orthology)
Vancomycin is linked to L9O85_08695 [vanSB] (relation type not given).
L9O85_08695 [vanSB] activates vanR/L9O85_08690 [vanRB] by phosphorylation.
vanR/L9O85_08690 [vanRB] induces expression of L9O85_05965 [vanXY], L9O85_05970 [vanC], L9O85_14405 [vanY] and vanT.

## Genes
L9O85_08695: ATP-binding protein [K18345; EC 2.7.13.3]
L9O85_08690: response regulator transcription factor [K18344]
vanR (L9O85_05985): VanR-ABDEGLN family response regulator transcription factor [K18349]
L9O85_06510: D-alanine--D-alanine ligase [K01921; EC 6.3.2.4]
alr (L9O85_10605): alanine racemase [K01775; EC 5.1.1.1]
L9O85_14665: alanine racemase [K01775; EC 5.1.1.1]
L9O85_06515: UDP-N-acetylmuramoyl-tripeptide--D-alanyl-D-alanine ligase [K01929; EC 6.3.2.10]
mraY (L9O85_03460): phospho-N-acetylmuramoyl-pentapeptide-transferase [K01000; EC 2.7.8.13]
L9O85_03470: UDP-N-acetylglucosamine--N-acetylmuramyl-(pentapeptide) pyrophosphoryl-undecaprenol N-acetylglucosamine transferase [K02563; EC 2.4.1.227]
L9O85_05965: D-alanyl-D-alanine carboxypeptidase family protein [K18866; EC 3.4.13.22, 3.4.17.14]
L9O85_05970: D-alanine--D-alanine ligase [K18856; EC 6.3.2.35]
L9O85_14405: M15 family metallopeptidase [K07260; EC 3.4.17.14]
vanT (L9O85_05960): serine racemase VanT catalytic subunit [K18348; EC 5.1.1.18, 5.1.1.1]
L9O85_06965: VanW family protein [K18346]

Name of this pathway: Vancomycin resistance - Lawsonibacter asaccharolyticus
KEGG pathway lasa01502
Class: Human Diseases > Drug resistance: antimicrobial

Vancomycin (VCM) is a glycopeptide antibiotic agent that inhibits the synthesis of peptidolgycan in the production of bacterial cell walls. It is active in most Gram-positive bacteria and acts by binding to the D-Ala-D-Ala C-terminus of pentapeptide, thus blocking the addition of subunits to the peptidoglycan backbone. The resistance to VCM was first described among enterococci in the late 1980s in Europe. Subsequently, vancomycin-resistant enteococci (VRE) have been observed in many countries. The genes encoding resistance are carried on plasmids that can tranfer themselves from cell to cell and on tranponsons that can jump from plamids to the chromosome. Up to now, at least six resistance operon types are characterized, namely VanA, VanB, VanC, VanD, VanE and VanG. The VanA and VanB operons are detected on plasmids or in the chromosome, whereas the rest are found in the chromosome. In addition, Streptomyces, which is non-pathogenic, non-glycopeptide-producing actinomycete, also shows high-level resistance to VCM. In Streptomyces, novel genes (vanK and vanJ) are characterized with no counterparts found in the resistance clusters of pathogenic bacteria. The expression of vancomycin resistance pathway is induced by the VanS-VanR two component system, and D-Ala-D-Lac or D-Ala-D-Ser dipsipeptides are formed in place of D-Ala-D-Ala dipeptide. Thus, VCM cannot bind to pentadepsipeptide[D-Lac] or pentadepsipeptide[D-Ser]. The D-Ala-D-Lac variation shows high levels of resistance to VCM, especially in VanA type, wheras the D-Ala-D-Ser variation shows low levels of resistance. The modified pepidoglycan can interact with cross-linking enzymes (PBPs), thus cell wall is successfully formed.
